One subsystem of EMBL GEMs Bacillus soli NBRC 102451, a genome-scale metabolic model of Bacillus soli NBRC 102451: 45 reactions and 37 genes.
The model file names no subsystems; reactions are grouped by the subsystem or pathway that their identifiers have in BiGG, VMH, KEGG or MetaCyc, so a group may be only a fragment of its pathway.

- 4-Aminobutanoate [extracellular space] + H+ [extracellular space] <-> 4-Aminobutanoate [cytosol] + H+ [cytosol]. 4 aminobutyrate reversible transport in via proton symport, encoded by WP_066066966.1.
- Acetaldehyde [extracellular space] <-> Acetaldehyde [cytosol]. Acetaldehyde reversible transport, spontaneous (no gene).
- L-Alanine [extracellular space] + H+ [extracellular space] <-> L-Alanine [cytosol] + H+ [cytosol]. L alanine reversible transport via proton symport, encoded by WP_066063362.1 or WP_066064955.1.
- L-Arginine [extracellular space] + H+ [extracellular space] -> L-Arginine [cytosol] + H+ [cytosol]. L arganine reversible transport via proton symport, encoded by WP_066073523.1.
- L-Aspartate [extracellular space] + 2 H+ [extracellular space] -> L-Aspartate [cytosol] + 2 H+ [cytosol]. Aspartate transport via proton symport (2 H), encoded by WP_066064356.1.
- 1,5-Diaminopentane [cytosol] + H+ [extracellular space] + L-Lysine [extracellular space] -> H+ [cytosol] + L-Lysine [cytosol] + 1,5-Diaminopentane [extracellular space]. Lysine/Cadaverine antiporter, no gene assigned.
- CO2 [extracellular space] <-> CO2 [cytosol]. CO2 transporter via diffusion, spontaneous (no gene).
- Deoxyadenosine [extracellular space] + H+ [extracellular space] -> Deoxyadenosine [cytosol] + H+ [cytosol]. Deoxyadenosine transport in via proton symport, encoded by WP_066073576.1.
- Deoxycytidine [extracellular space] + H+ [extracellular space] -> Deoxycytidine [cytosol] + H+ [cytosol]. Deoxycytidine transport in via proton symport, encoded by WP_066074355.1.
- ATP [cytosol] + H2O [cytosol] + Deoxyribose [extracellular space] -> ADP [cytosol] + H+ [cytosol] + Phosphate [cytosol] + Deoxyribose [cytosol]. Deoxyribose transport via ABC system, encoded by WP_066067379.1 and WP_066067382.1 and WP_066067384.1 and WP_066067387.1.
- Ethanolamine [extracellular space] <-> Ethanolamine [cytosol]. Ethanolamine transport via diffusion  extracellular, encoded by WP_066073178.1.
- Fumarate [extracellular space] + 2 H+ [extracellular space] -> Fumarate [cytosol] + 2 H+ [cytosol]. Fumarate transport via proton symport (2 H), encoded by WP_066064356.1.
- D-Glucose [extracellular space] + H+ [extracellular space] -> D-Glucose [cytosol] + H+ [cytosol]. D-glucose transport in via proton symport, encoded by WP_066066846.1 or WP_066069833.1.
- D-Glyceraldehyde [extracellular space] <-> D-Glyceraldehyde [cytosol]. Glyceraldehyde facilitated diffusion, encoded by WP_066069745.1.
- Glycolate [extracellular space] + H+ [extracellular space] <-> Glycolate [cytosol] + H+ [cytosol]. Glycolate transport via proton symport, reversible, no gene assigned.
- Glycerol [cytosol] <-> Glycerol [extracellular space]. Glycerol transport via channel, encoded by WP_066069745.1.
- Glycine [extracellular space] + H+ [extracellular space] <-> Glycine [cytosol] + H+ [cytosol]. Glycine reversible transport via proton symport, encoded by WP_066063362.1 or WP_066065158.1.
- Guanosine [extracellular space] + H+ [extracellular space] -> Guanosine [cytosol] + H+ [cytosol]. Guanosine transport in via proton symport, encoded by WP_066073576.1.
- Guanine [extracellular space] + H+ [extracellular space] -> Guanine [cytosol] + H+ [cytosol]. Guanine reversible transport via proton symport, encoded by WP_066067317.1 or WP_066073455.1.
- H2O [extracellular space] <-> H2O [cytosol]. H2O transport via diffusion, spontaneous (no gene).
- Hydrogen sulfide [extracellular space] <-> Hydrogen sulfide [cytosol]. H2St, spontaneous (no gene).
- H+ [extracellular space] + Hypoxanthine [extracellular space] -> H+ [cytosol] + Hypoxanthine [cytosol]. Hypoxanthine reversible transport via proton symport, encoded by WP_066067317.1 or WP_066073455.1.
- H+ [extracellular space] + Potassium [extracellular space] -> H+ [cytosol] + Potassium [cytosol]. Potassium reversible transport  via proton symport, encoded by WP_066061641.1 or (WP_066061310.1 and WP_066066309.1) or (WP_066061638.1 and WP_066061641.1).
- H+ [extracellular space] + Lactose [extracellular space] <-> H+ [cytosol] + Lactose [cytosol]. Lactose transport via proton symport, no gene assigned.
- H+ [extracellular space] + L-Lysine [extracellular space] -> H+ [cytosol] + L-Lysine [cytosol]. L lysine reversible transport via proton symport, encoded by WP_066061819.1 or WP_066067333.1.
- 2 H+ [extracellular space] + L-Malate [extracellular space] -> 2 H+ [cytosol] + L-Malate [cytosol]. Malate transport via proton symport (2 H), encoded by WP_066064356.1.
- H+ [extracellular space] + Melibiose [extracellular space] -> H+ [cytosol] + Melibiose [cytosol]. Melibiose transport in via symport, no gene assigned.
- Sodium [cytosol] + H+ [extracellular space] -> H+ [cytosol] + Sodium [extracellular space]. Sodium proton antiporter  HNA is 11, encoded by WP_066071217.1 or WP_066073879.1 or WP_084374858.1.
- Ammonium [extracellular space] <-> Ammonium [cytosol]. Ammonia reversible transport, spontaneous (no gene).
- Nitric oxide [extracellular space] <-> Nitric oxide [cytosol]. NO transport (diffusion), no gene assigned.
- O2 [extracellular space] <-> O2 [cytosol]. O2 transport  diffusion, spontaneous (no gene).
- H+ [extracellular space] + Phosphate [extracellular space] <-> H+ [cytosol] + Phosphate [cytosol]. Phosphate reversible transport via symport, encoded by WP_066068169.1.
- H+ [extracellular space] + (R)-Pantothenate [extracellular space] <-> H+ [cytosol] + (R)-Pantothenate [cytosol]. Pantothenate reversible transport via proton symport, encoded by WP_066067492.1.
- Sodium [extracellular space] + (R)-Pantothenate [extracellular space] <-> Sodium [cytosol] + (R)-Pantothenate [cytosol]. Pantothenate sodium symporter, encoded by WP_066066979.1.
- H+ [extracellular space] + L-Proline [extracellular space] <-> H+ [cytosol] + L-Proline [cytosol]. L proline reversible transport via proton symport, encoded by WP_066068211.1 or WP_066071371.1 or WP_066073529.1.
- Sodium [extracellular space] + L-Proline [extracellular space] -> Sodium [cytosol] + L-Proline [cytosol]. Na+/Proline-L symporter, encoded by WP_066066979.1.
- Sodium [extracellular space] + L-Serine [extracellular space] -> Sodium [cytosol] + L-Serine [cytosol]. L-serine via sodium symport, encoded by WP_066062185.1.
- Spermidine [cytosol] + H+ [extracellular space] -> H+ [cytosol] + Spermidine [extracellular space]. Spermidine transport out via proton antiport, encoded by WP_066071625.1.
- 2 H+ [extracellular space] + Succinate [extracellular space] -> 2 H+ [cytosol] + Succinate [cytosol]. Succinate transport via proton symport (2 H), encoded by WP_066064356.1.
- H+ [extracellular space] + Succinate [extracellular space] <-> H+ [cytosol] + Succinate [cytosol]. Succinate transport via proton symport, encoded by WP_066064356.1.
- Sodium [extracellular space] + L-Threonine [extracellular space] -> Sodium [cytosol] + L-Threonine [cytosol]. L-threonine  via sodium symport, encoded by WP_066062185.1.
- Uracil [extracellular space] <-> Uracil [cytosol]. Uracil transport via facilated diffusion, encoded by WP_084375062.1.
- Urea [extracellular space] <-> Urea [cytosol]. Urea transport via facilitate diffusion, encoded by WP_066061779.1 or WP_066069745.1.
- H+ [extracellular space] + Uridine [extracellular space] -> H+ [cytosol] + Uridine [cytosol]. Uridine transport in via proton symport, encoded by WP_066074355.1.
- H+ [extracellular space] + Xanthosine [extracellular space] <-> H+ [cytosol] + Xanthosine [cytosol]. Xanthosine transport in via proton symport, encoded by WP_066073576.1.

Genes: WP_066066966.1, WP_066063362.1, WP_066064955.1, WP_066073523.1, WP_066064356.1, WP_066073576.1, WP_066074355.1, WP_066067379.1, WP_066067382.1, WP_066067384.1, WP_066067387.1, WP_066073178.1, WP_066066846.1, WP_066069833.1, WP_066069745.1, WP_066065158.1, WP_066067317.1, WP_066073455.1, WP_066061641.1, WP_066061310.1, WP_066066309.1, WP_066061638.1, WP_066061819.1, WP_066067333.1, WP_066071217.1, WP_066073879.1, WP_084374858.1, WP_066068169.1, WP_066067492.1, WP_066066979.1, WP_066068211.1, WP_066071371.1, WP_066073529.1, WP_066062185.1, WP_066071625.1, WP_084375062.1, WP_066061779.1

Subsystem: Transport, extracellular